Lipoate biosynthesis in Dehalobacterium formicoaceticum DMC

Genome GCF_002224645.1 (Clostridia); 2 of 3 orthologous groups present.

- LipB, Lipoate-protein ligase B (COG0321; EC 2.3.1.181): CEQ75_RS05055 (WP_089609366.1, 222 aa)
- LplA, Lipoate-protein ligase A (COG0095; EC 6.3.1.20): CEQ75_RS11435 (WP_089610750.1, 332 aa), CEQ75_RS17415 (WP_089612294.1, 333 aa)
Not found in this genome: LipA (COG0320)
